Organism: Gossypium tomentosum. Proteins placed by automatic annotation (unreviewed entries).

Sub-pathway: phosphatidylethanolamine from CDP-diacylglycerol
Step 1 of 2: CDP-diacylglycerol--serine O-phosphatidyltransferase (EC 2.7.8.8). Genes: ES332_D12G171900v1 (A0A5D2I9P2), ES332_D09G005800v1 (A0A5D2JBZ4), ES332_A12G164500v1 (A0A5D2N0F4), ES332_A09G005900v1 (A0A5D2NXG3)
  a CDP-1,2-diacyl-sn-glycerol + L-serine = a 1,2-diacyl-sn-glycero-3-phospho-L-serine + CMP + H(+) [RHEA:16913]
Step 2 of 2: phosphatidylserine decarboxylase (EC 4.1.1.65). Genes: PSD2 (ES332_D12G015300v1, A0A5D2I597), ES332_D03G200400v1 (A0A5D2LPR4), PSD2 (ES332_A12G014500v1, A0A5D2MSD9), ES332_A03G014800v1 (A0A5D2R0U1)
  a 1,2-diacyl-sn-glycero-3-phospho-L-serine + H(+) = a 1,2-diacyl-sn-glycero-3-phosphoethanolamine + CO2 [RHEA:20828]

Sub-pathway: phosphatidylethanolamine from ethanolamine
Step 2 of 3: ethanolamine-phosphate cytidylyltransferase (EC 2.7.7.14). Genes: ES332_D02G001300v1 (A0A5D2LSD9), ES332_A02G000900v1 (A0A5D2RCE8)
  phosphoethanolamine + CTP + H(+) = CDP-ethanolamine + diphosphate [RHEA:24592]

Not placed at a step:
Other members. Genes: ES332_D13G258600v1 (A0A5D2I1D4), ES332_D08G100400v1 (A0A5D2JSQ9), ES332_D02G001300v1 (A0A5D2LS16), ES332_A13G249200v1 (A0A5D2MPF0), ES332_A08G096600v1 (A0A5D2PC92)

Pathway: phosphatidylethanolamine biosynthesis (phospholipid metabolism) in Gossypium tomentosum.
